Organism: Manihot esculenta
Source: MapMan bin assignment (MapMan store resource 540)

Typical 2-Cys (2):
- LOC110620864 (2-Cys peroxiredoxin BAS1, chloroplastic)
- LOC110623724 (2-Cys peroxiredoxin BAS1, chloroplastic)

Atypical 2-Cys (1):
LOC110602960

1-Cys (2):
LOC110601360, LOC110612338

Type-2 (5):
LOC110604220 LOC110610451 LOC110611745 LOC110611747 manes.09g059900

MapMan bin: Redox homeostasis > thiol-based redox regulation > peroxiredoxin activities
Identifier: 10.4.2
Parent bin: Redox homeostasis > thiol-based redox regulation
Child terms with annotated genes: Redox homeostasis > thiol-based redox regulation > peroxiredoxin activities > typical 2-Cys peroxiredoxin (2-CysPrx) (2); Redox homeostasis > thiol-based redox regulation > peroxiredoxin activities > atypical 2-Cys peroxiredoxin (PrxQ) (1); Redox homeostasis > thiol-based redox regulation > peroxiredoxin activities > 1-Cys peroxiredoxin (1-CysPrx) (2); Redox homeostasis > thiol-based redox regulation > peroxiredoxin activities > type-2 peroxiredoxin (PrxII) (5)
